MapMan bin: RNA biosynthesis > transcriptional regulation > transcriptional repression > LEUNIG-SEUSS repressor complex > adapter component SEU/SLK
Species: Gossypium hirsutum
Database: MapMan bin assignment (PLAZA 5.0)
Identifier: 15.5.51.6.2
Parent bin: RNA biosynthesis > transcriptional regulation > transcriptional repression > LEUNIG-SEUSS repressor complex

Genes assigned to this bin (14):
Gohir.A02G067800, Gohir.A02G126000, Gohir.A08G082600, Gohir.A09G040200, Gohir.A11G009600, Gohir.A11G057000, Gohir.A12G260400, Gohir.D02G073800, Gohir.D03G061702, Gohir.D08G113000, Gohir.D09G041000, Gohir.D11G008900, Gohir.D11G061100, Gohir.D12G261200
